Lipoic acid metabolism - Pseudomonas zeae
KEGG pathway pze00785
Organism: Pseudomonas zeae (Prokaryotes > Bacteria > other Gammaproteobacteria > Pseudomonas)
Projected from a reference pathway through KEGG orthologs, so not all of it need apply to this organism.
Class: Metabolism > Metabolism of cofactors and vitamins

Pyruvate oxidation, pyruvate => acetyl-CoA (module M00307, complete in this genome)
Step 1: Pyruvate + Thiamin diphosphate => 2-(alpha-Hydroxyethyl)thiamine diphosphate. Pyruvate + Thiamin diphosphate <=> 2-(alpha-Hydroxyethyl)thiamine diphosphate + CO2 (R00014, EC 1.2.4.1). Catalysed by pyruvate dehydrogenase E1 component: aceE (HU754_003425), mdeB (HU754_016820).
Step 2: 2-(alpha-Hydroxyethyl)thiamine diphosphate + Enzyme N6-(lipoyl)lysine <=> [Dihydrolipoyllysine-residue acetyltransferase] S-acetyldihydrolipoyllysine + Thiamin diphosphate (R03270, EC 1.2.4.1). Catalysed by pyruvate dehydrogenase E1 component: aceE, mdeB.
Step 3: [Dihydrolipoyllysine-residue acetyltransferase] S-acetyldihydrolipoyllysine => Acetyl-CoA + Enzyme N6-(dihydrolipoyl)lysine. Acetyl-CoA + Enzyme N6-(dihydrolipoyl)lysine <=> CoA + [Dihydrolipoyllysine-residue acetyltransferase] S-acetyldihydrolipoyllysine (R02569, EC 2.3.1.12). Catalysed by pyruvate dehydrogenase E2 component (dihydrolipoyllysine-residue acetyltransferase): aceF (HU754_003420).
  Alternative to steps 1-3: Pyruvate => Acetyl-CoA. Pyruvate + CoA + NAD+ <=> Acetyl-CoA + CO2 + NADH + H+ (R00209, EC 1.2.1.104). Catalysed by pyruvate dehydrogenase E1 component: aceE, mdeB; dihydrolipoyl dehydrogenase: lpdA (HU754_000835), lpdA (HU754_009630), lpdA (HU754_012065); pyruvate dehydrogenase E2 component (dihydrolipoyllysine-residue acetyltransferase): aceF.
Step 4: Enzyme N6-(dihydrolipoyl)lysine <=> Enzyme N6-(lipoyl)lysine. Enzyme N6-(dihydrolipoyl)lysine + NAD+ <=> Enzyme N6-(lipoyl)lysine + NADH + H+ (R07618, EC 1.8.1.4). Catalysed by dihydrolipoyl dehydrogenase: lpdA.

Lipoic acid biosynthesis, plants and bacteria, octanoyl-ACP => dihydrolipoyl-E2/H (module M00881, complete in this genome)
Step 1: Octanoyl-[acp] => [Lipoyl-carrier protein E2]-N6-octanoyl-L-lysine. Octanoyl-[acp] + Lipoyl-carrier protein E2 <=> [Lipoyl-carrier protein E2]-N6-octanoyl-L-lysine + Acyl-carrier protein (R12427, EC 2.3.1.181). Catalysed by lipoyl(octanoyl) transferase: lipB (HU754_026520).
Step 2: [Lipoyl-carrier protein E2]-N6-octanoyl-L-lysine => Enzyme N6-(dihydrolipoyl)lysine. [Lipoyl-carrier protein E2]-N6-octanoyl-L-lysine + [Fe-S] cluster scaffold protein carrying a [4Fe-4S]2+ cluster + 2 S-Adenosyl-L-methionine + 2 Reduced [2Fe-2S] ferredoxin + 8 H+ <=> Enzyme N6-(dihydrolipoyl)lysine + [Fe-S] cluster scaffold protein + 2 Hydrogen sulfide + 4 Fe2+ + 2 L-Methionine + 2 5'-Deoxyadenosine + 2 Oxidized [2Fe-2S] ferredoxin (R12423, EC 2.8.1.8). Catalysed by lipoyl synthase: lipA (HU754_026515).
Step 3: From the substrate of step 1: Octanoyl-[acp] => [Glycine cleavage system H]-N6-octanoyl-L-lysine. Octanoyl-[acp] + Glycine cleavage system H <=> [Glycine cleavage system H]-N6-octanoyl-L-lysine + Acyl-carrier protein (R12428, EC 2.3.1.181). Catalysed by lipoyl(octanoyl) transferase: lipB.
Step 4: [Glycine cleavage system H]-N6-octanoyl-L-lysine => Dihydrolipoylprotein. [Glycine cleavage system H]-N6-octanoyl-L-lysine + [Fe-S] cluster scaffold protein carrying a [4Fe-4S]2+ cluster + 2 S-Adenosyl-L-methionine + 2 Reduced [2Fe-2S] ferredoxin + 8 H+ <=> Dihydrolipoylprotein + [Fe-S] cluster scaffold protein + 2 Hydrogen sulfide + 4 Fe2+ + 2 L-Methionine + 2 5'-Deoxyadenosine + 2 Oxidized [2Fe-2S] ferredoxin (R12424, EC 2.8.1.8). Catalysed by lipoyl synthase: lipA.

Glycine cleavage system (module M00621, complete in this genome)
Step 1: Glycine + Lipoylprotein <=> [Protein]-S8-aminomethyldihydrolipoyllysine + CO2 (R03425, EC 1.4.4.2). Catalysed by glycine cleavage system P protein (glycine dehydrogenase): gcvP (HU754_023185), gcvP (HU754_028900).
Step 2: [Protein]-S8-aminomethyldihydrolipoyllysine + Tetrahydrofolate <=> Dihydrolipoylprotein + 5,10-Methylenetetrahydrofolate + Ammonia (R04125, EC 2.1.2.10). Catalysed by glycine cleavage system T protein (aminomethyltransferase): gcvT (HU754_023195), gcvT (HU754_028915).
Step 3: Dihydrolipoylprotein <=> Lipoylprotein. Dihydrolipoylprotein + NAD+ <=> Lipoylprotein + NADH + H+ (R03815, EC 1.8.1.4). Catalysed by dihydrolipoyl dehydrogenase: lpdA.
Step 4: From the substrate of step 2: Glycine + Tetrahydrofolate => Ammonia + 5,10-Methylenetetrahydrofolate. Glycine + Tetrahydrofolate + NAD+ <=> 5,10-Methylenetetrahydrofolate + Ammonia + CO2 + NADH + H+ (R01221, EC 1.4.1.27). Catalysed by glycine cleavage system P protein (glycine dehydrogenase): gcvP; dihydrolipoyl dehydrogenase: lpdA; glycine cleavage system T protein (aminomethyltransferase): gcvT; glycine cleavage system H protein: gcvH (HU754_023180), gcvH (HU754_028910).

Further reactions
  Links Enzyme N6-(dihydrolipoyl)lysine + 2-Methylpropanoyl-CoA and [Dihydrolipoyllysine-residue (2-methylpropanoyl)transferase] S-(2-methylpropanoyl)dihydrolipoyllysine. 2-Methylpropanoyl-CoA + Enzyme N6-(dihydrolipoyl)lysine <=> CoA + [Dihydrolipoyllysine-residue (2-methylpropanoyl)transferase] S-(2-methylpropanoyl)dihydrolipoyllysine (R02662, EC 2.3.1.168). Catalysed by 2-oxoisovalerate dehydrogenase E2 component (dihydrolipoyl transacylase): HU754_012070.
  Links Enzyme N6-(dihydrolipoyl)lysine + (S)-2-Methylbutanoyl-CoA and [Dihydrolipoyllysine-residue (2-methylpropanoyl)transferase] S-(2-methylbutanoyl)dihydrolipoyllysine. (S)-2-Methylbutanoyl-CoA + Enzyme N6-(dihydrolipoyl)lysine <=> CoA + [Dihydrolipoyllysine-residue (2-methylpropanoyl)transferase] S-(2-methylbutanoyl)dihydrolipoyllysine (R03174, EC 2.3.1.168). Catalysed by 2-oxoisovalerate dehydrogenase E2 component (dihydrolipoyl transacylase): HU754_012070.
  Links Enzyme N6-(dihydrolipoyl)lysine + 3-Methylbutanoyl-CoA and [Dihydrolipoyllysine-residue (2-methylpropanoyl)transferase] S-(3-methylbutanoyl)dihydrolipoyllysine. 3-Methylbutanoyl-CoA + Enzyme N6-(dihydrolipoyl)lysine <=> CoA + [Dihydrolipoyllysine-residue (2-methylpropanoyl)transferase] S-(3-methylbutanoyl)dihydrolipoyllysine (R04097, EC 2.3.1.168). Catalysed by 2-oxoisovalerate dehydrogenase E2 component (dihydrolipoyl transacylase): HU754_012070.
  2-Oxoglutarate + Thiamin diphosphate => 3-Carboxy-1-hydroxypropyl-ThPP. 2-Oxoglutarate + Thiamin diphosphate <=> 3-Carboxy-1-hydroxypropyl-ThPP + CO2 (R00621, EC 1.2.4.2). Catalysed by 2-oxoglutarate dehydrogenase E1 component: HU754_009620.
  3-Carboxy-1-hydroxypropyl-ThPP + Enzyme N6-(lipoyl)lysine <=> [Dihydrolipoyllysine-residue succinyltransferase] S-succinyldihydrolipoyllysine + Thiamin diphosphate (R03316, EC 1.2.4.2). Catalysed by 2-oxoglutarate dehydrogenase E1 component: HU754_009620.
  Links Thiamin diphosphate + 3-Methyl-2-oxobutanoic acid and 2-Methyl-1-hydroxypropyl-ThPP. 3-Methyl-2-oxobutanoic acid + Thiamin diphosphate <=> 2-Methyl-1-hydroxypropyl-ThPP + CO2 (R07599, EC 1.2.4.4). Catalysed by 2-oxoisovalerate dehydrogenase E1 component subunit alpha: HU754_012080; 2-oxoisovalerate dehydrogenase E1 component subunit beta: HU754_012075.
  Links 2-Methyl-1-hydroxypropyl-ThPP + Enzyme N6-(lipoyl)lysine and Thiamin diphosphate + [Dihydrolipoyllysine-residue (2-methylpropanoyl)transferase] S-(2-methylpropanoyl)dihydrolipoyllysine. 2-Methyl-1-hydroxypropyl-ThPP + Enzyme N6-(lipoyl)lysine <=> [Dihydrolipoyllysine-residue (2-methylpropanoyl)transferase] S-(2-methylpropanoyl)dihydrolipoyllysine + Thiamin diphosphate (R07600, EC 1.2.4.4). Catalysed by 2-oxoisovalerate dehydrogenase E1 component subunit alpha: HU754_012080; 2-oxoisovalerate dehydrogenase E1 component subunit beta: HU754_012075.
  Links Thiamin diphosphate + 4-Methyl-2-oxopentanoate and 3-Methyl-1-hydroxybutyl-ThPP. 4-Methyl-2-oxopentanoate + Thiamin diphosphate <=> 3-Methyl-1-hydroxybutyl-ThPP + CO2 (R07601, EC 1.2.4.4). Catalysed by 2-oxoisovalerate dehydrogenase E1 component subunit alpha: HU754_012080; 2-oxoisovalerate dehydrogenase E1 component subunit beta: HU754_012075.
  Links 3-Methyl-1-hydroxybutyl-ThPP + Enzyme N6-(lipoyl)lysine and Thiamin diphosphate + [Dihydrolipoyllysine-residue (2-methylpropanoyl)transferase] S-(3-methylbutanoyl)dihydrolipoyllysine. 3-Methyl-1-hydroxybutyl-ThPP + Enzyme N6-(lipoyl)lysine <=> [Dihydrolipoyllysine-residue (2-methylpropanoyl)transferase] S-(3-methylbutanoyl)dihydrolipoyllysine + Thiamin diphosphate (R07602, EC 1.2.4.4). Catalysed by 2-oxoisovalerate dehydrogenase E1 component subunit alpha: HU754_012080; 2-oxoisovalerate dehydrogenase E1 component subunit beta: HU754_012075.
  Links Thiamin diphosphate + (S)-3-Methyl-2-oxopentanoic acid and 2-Methyl-1-hydroxybutyl-ThPP. (S)-3-Methyl-2-oxopentanoic acid + Thiamin diphosphate <=> 2-Methyl-1-hydroxybutyl-ThPP + CO2 (R07603, EC 1.2.4.4). Catalysed by 2-oxoisovalerate dehydrogenase E1 component subunit alpha: HU754_012080; 2-oxoisovalerate dehydrogenase E1 component subunit beta: HU754_012075.
  Links 2-Methyl-1-hydroxybutyl-ThPP + Enzyme N6-(lipoyl)lysine and Thiamin diphosphate + [Dihydrolipoyllysine-residue (2-methylpropanoyl)transferase] S-(2-methylbutanoyl)dihydrolipoyllysine. 2-Methyl-1-hydroxybutyl-ThPP + Enzyme N6-(lipoyl)lysine <=> [Dihydrolipoyllysine-residue (2-methylpropanoyl)transferase] S-(2-methylbutanoyl)dihydrolipoyllysine + Thiamin diphosphate (R07604, EC 1.2.4.4). Catalysed by 2-oxoisovalerate dehydrogenase E1 component subunit alpha: HU754_012080; 2-oxoisovalerate dehydrogenase E1 component subunit beta: HU754_012075.
  [Dihydrolipoyllysine-residue succinyltransferase] S-glutaryldihydrolipoyllysine => Enzyme N6-(dihydrolipoyl)lysine + Glutaryl-CoA. Glutaryl-CoA + Enzyme N6-(dihydrolipoyl)lysine <=> CoA + [Dihydrolipoyllysine-residue succinyltransferase] S-glutaryldihydrolipoyllysine (R02571, EC 2.3.1.61). Catalysed by 2-oxoglutarate dehydrogenase E2 component (dihydrolipoamide succinyltransferase): odhB (HU754_009625).
  [Dihydrolipoyllysine-residue succinyltransferase] S-succinyldihydrolipoyllysine => Succinyl-CoA + Enzyme N6-(dihydrolipoyl)lysine. Succinyl-CoA + Enzyme N6-(dihydrolipoyl)lysine <=> CoA + [Dihydrolipoyllysine-residue succinyltransferase] S-succinyldihydrolipoyllysine (R02570, EC 2.3.1.61). Catalysed by 2-oxoglutarate dehydrogenase E2 component (dihydrolipoamide succinyltransferase): odhB.

Modules complete in this genome
  Glycine cleavage system (M00621)
  Pyruvate oxidation, pyruvate => acetyl-CoA (M00307)
  Lipoic acid biosynthesis, plants and bacteria, octanoyl-ACP => dihydrolipoyl-E2/H (M00881)
